Organism: Oryza punctata
Source: OpunctataCyc enzyme list, placed on PMN pathways by enzyme name (computationally predicted pathway/genome database)

Steps:
1. acetyl-CoA + 3-methyl-2-oxobutanoate + H2O => (2S)-2-isopropylmalate + coenzyme A + H+ (EC 2.3.3.13)
   enzyme: 2-isopropylmalate synthase, encoded by OPUNC11G02400, OPUNC12G02350
2. (2S)-2-isopropylmalate <=> 2-isopropylmaleate + H2O (EC 4.2.1.33)
   enzyme: (2S)-2-isopropylmalate hydro-lyase (2-isopropylmaleate-forming), encoded by OPUNC02G01420, OPUNC02G24100
3. 2-isopropylmaleate + H2O <=> (2R,3S)-3-isopropylmalate (EC 4.2.1.33)
   enzyme: 3-isopropylmalate dehydratase, encoded by OPUNC02G01420, OPUNC02G24100
4. (2R,3S)-3-isopropylmalate + NAD+ => (2S)-2-isopropyl-3-oxosuccinate + NADH + H+ (EC 1.1.1.85)
   enzyme: 3-isopropylmalate dehydrogenase, encoded by OPUNC03G25590
5. H+ + (2S)-2-isopropyl-3-oxosuccinate => 4-methyl-2-oxopentanoate + CO2 (spontaneous)
6. L-glutamate + 4-methyl-2-oxopentanoate <=> L-leucine + 2-oxoglutarate (EC 2.6.1.6, 2.6.1.42)
   enzyme: leucine transaminase, encoded by OPUNC02G09640, OPUNC10G16040, OPUNC03G00370, OPUNC03G09030, OPUNC03G17240, OPUNC04G19140

Genes (11): OPUNC11G02400, OPUNC12G02350, OPUNC02G01420, OPUNC02G24100, OPUNC03G25590, OPUNC02G09640, OPUNC10G16040, OPUNC03G00370, OPUNC03G09030, OPUNC03G17240, OPUNC04G19140

Pathway name: L-leucine biosynthesis

Identifier: LEUSYN-PWY
Pathway class: L-leucine Biosynthesis
Part of: superpathway of branched chain amino acid biosynthesis
Linked pathways: 3-methyl-2-oxobutanoate -> L-valine biosynthesis
Evidence in the reference record: experimental

Summary (from the reference record of this pathway):
All three branched-chain amino acids, leucine, isoleucine and valine, are essential amino acids, which human and animals must obtain from their diet. The biosynthesis pathways in plants are largely inferred from microbial pathways. Valine and leucine are both derived from pyruvate. Their biosynthesis shares the same initial steps. On the other hand, isoleucine is derived from threonine. However, the isoleucine biosynthesis pathway is almost parallel to valine biosynthesis, except for its first step which involves a threonine deaminase. These two pathways share four common enzymes, each enzyme has dual substrate specificity. Many steps in the branched-chain amino acid biosynthesis pathways are commercially significant targets for herbicides. They include threonine deaminase, acetolactate synthase, and ketol-acid reductoisomerase. This pathway occurs in plastids.
